Tyrosine metabolism - Cytobacillus spongiae
KEGG pathway cspg00350
Organism: Cytobacillus spongiae (Prokaryotes > Bacteria > Bacilli > Cytobacillus)
Genes are placed on KEGG's reference pathway by orthology. The organism may not use every step.
Class: Metabolism > Amino acid metabolism

## Reactions
- L-Tyrosine <=> 3-(4-Hydroxyphenyl)pyruvate. L-Tyrosine + 2-Oxoglutarate <=> 3-(4-Hydroxyphenyl)pyruvate + L-Glutamate (R00734, EC 2.6.1.1, 2.6.1.9). Catalysed by aspartate aminotransferase: LS684_13145; histidinol-phosphate aminotransferase: hisC (LS684_13285).
- 3,4-Dihydroxyphenylethyleneglycol <=> 3,4-Dihydroxymandelaldehyde. 3,4-Dihydroxyphenylethyleneglycol + NAD+ <=> 3,4-Dihydroxymandelaldehyde + NADH + H+ (R04880, EC 1.1.1.1). Catalysed by acetaldehyde dehydrogenase / alcohol dehydrogenase: adhE (LS684_09625).

## Compounds on the reference map, across all species
Pyruvate; Succinate; L-Tyrosine; Fumarate; Phenol; Acetoacetate; Succinate semialdehyde; 3,4-Dihydroxy-L-phenylalanine; Tyramine; Hydroquinone; Homogentisate; L-Noradrenaline; 2,5-Dihydroxybenzoate; 4-Hydroxyphenylacetate; L-Adrenaline; 4-Coumarate; Dopaquinone; 4-Maleylacetoacetate; 3,5-Diiodo-L-tyrosine; 4-Fumarylacetoacetate; 3,4-Dihydroxyphenylacetate; 3-(4-Hydroxyphenyl)pyruvate; Maleic acid; L-Dopachrome; Thyroxine; Rosmarinate; Maleylpyruvate; N-Methyltyramine; Triiodothyronine; 3-Fumarylpyruvate; 3-Iodo-L-tyrosine; 2-Oxohept-3-enedioate; 4-Chlorophenylacetate; Dopamine; 4-Hydroxyphenylacetaldehyde; (R)-3-(4-Hydroxyphenyl)lactate; 3,4-Dihydroxyphenylacetaldehyde; 3-(3,4-Dihydroxyphenyl)pyruvate; 5-Carboxy-2-oxohept-3-enedioate; 5,6-Dihydroxyindole-2-carboxylate; 5-Carboxymethyl-2-hydroxymuconate; 3-Amino-3-(4-hydroxyphenyl)propanoate; 2-Hydroxy-5-carboxymethylmuconate semialdehyde; 4-(L-Alanin-3-yl)-2-hydroxy-cis,cis-muconate 6-semialdehyde; 5-(L-Alanin-3-yl)-2-hydroxy-cis,cis-muconate 6-semialdehyde; 4-Hydroxyphenylacetyl-CoA; 2-Hydroxy-3-(4-hydroxyphenyl)propenoate; 3,4-Dihydroxyphenylethyleneglycol; 3,4-Dihydroxymandelaldehyde; 5,6-Dihydroxyindole; Indole-5,6-quinone; 3,4-Dihydroxymandelate; 3-Methoxy-4-hydroxyphenylacetaldehyde; Homovanillate; 3-Methoxy-4-hydroxyphenylglycolaldehyde; 3-Methoxy-4-hydroxymandelate; Gentisate aldehyde; 3-Methoxytyramine; L-Metanephrine; L-Normetanephrine; 3-Hydroxyphenylacetate; 3-Methoxy-4-hydroxyphenylethyleneglycol; 4-Hydroxyphenylacetylglutamic acid; p-Hydroxyphenylacetylglycine; 2-Hydroxyhepta-2,4-dienedioate; 2-Carboxy-2,3-dihydro-5,6-dihydroxyindole; 4-Hydroxyphenylethanol; Salidroside; Stizolobate; Stizolobinate; Hordenine; 2,4-Dihydroxyhept-2-enedioate; 3,4-Dihydroxyphenylpropanoate; Cysteinyldopa; Phaeomelanin; Eumelanin; 5,6-Indolequinone-2-carboxylic acid; (R)-3-(3,4-Dihydroxyphenyl)lactate

## Related pathways
- Citrate cycle (TCA cycle); Phenylalanine metabolism; Phenylalanine, tyrosine and tryptophan biosynthesis; Pyruvate metabolism; Butanoate metabolism
